# Fatty acid degradation - Deinococcus sonorensis
KEGG pathway dsc00071
Organism: Deinococcus sonorensis (Prokaryotes > Bacteria > Deinococcota > Deinococcus)
Projected from a reference pathway through KEGG orthologs, so not all of it need apply to this organism.
Only part of this genome's gene assignments is listed here.
Class: Metabolism > Lipid metabolism

## beta-Oxidation (module M00087, partly present)
(1) Palmitoyl-CoA => trans-Hexadec-2-enoyl-CoA. Palmitoyl-CoA + FAD <=> trans-Hexadec-2-enoyl-CoA + FADH2 (R01279, EC 1.3.8.7). Catalysed by acyl-CoA dehydrogenase: ABOD76_11285.
(2) trans-Hexadec-2-enoyl-CoA <=> (S)-3-Hydroxyhexadecanoyl-CoA. Reaction R04738.
(3) (S)-3-Hydroxyhexadecanoyl-CoA <=> 3-Oxopalmitoyl-CoA. (S)-3-Hydroxyhexadecanoyl-CoA + NAD+ <=> 3-Oxopalmitoyl-CoA + NADH + H+ (R04737, EC 1.1.1.35). Catalysed by 3-hydroxyacyl-CoA dehydrogenase: ABOD76_13820.
(4) 3-Oxopalmitoyl-CoA <=> Tetradecanoyl-CoA + Acetyl-CoA. Tetradecanoyl-CoA + Acetyl-CoA <=> CoA + 3-Oxopalmitoyl-CoA (R03991, EC 2.3.1.16). Catalysed by acetyl-CoA acyltransferase: ABOD76_13830.
(5) Tetradecanoyl-CoA => trans-Tetradec-2-enoyl-CoA. Tetradecanoyl-CoA + FAD <=> trans-Tetradec-2-enoyl-CoA + FADH2 (R03990, EC 1.3.8.7). Catalysed by acyl-CoA dehydrogenase: ABOD76_11285.
(6) trans-Tetradec-2-enoyl-CoA <=> (S)-3-Hydroxytetradecanoyl-CoA. Reaction R04740.
(7) (S)-3-Hydroxytetradecanoyl-CoA <=> 3-Oxotetradecanoyl-CoA. (S)-3-Hydroxytetradecanoyl-CoA + NAD+ <=> 3-Oxotetradecanoyl-CoA + NADH (R04739, EC 1.1.1.35). Catalysed by 3-hydroxyacyl-CoA dehydrogenase: ABOD76_13820.
(8) 3-Oxotetradecanoyl-CoA <=> Lauroyl-CoA + Acetyl-CoA. Lauroyl-CoA + Acetyl-CoA <=> CoA + 3-Oxotetradecanoyl-CoA (R03858, EC 2.3.1.16). Catalysed by acetyl-CoA acyltransferase: ABOD76_13830.
(9) Lauroyl-CoA => 2-trans-Dodecenoyl-CoA. Lauroyl-CoA + FAD <=> 2-trans-Dodecenoyl-CoA + FADH2 (R03857, EC 1.3.8.7). Catalysed by acyl-CoA dehydrogenase: ABOD76_11285.
(10) 2-trans-Dodecenoyl-CoA <=> (S)-3-Hydroxydodecanoyl-CoA. Reaction R04170.
(11) (S)-3-Hydroxydodecanoyl-CoA <=> 3-Oxododecanoyl-CoA. (S)-3-Hydroxydodecanoyl-CoA + NAD+ <=> 3-Oxododecanoyl-CoA + NADH + H+ (R04741, EC 1.1.1.35). Catalysed by 3-hydroxyacyl-CoA dehydrogenase: ABOD76_13820.
(12) 3-Oxododecanoyl-CoA <=> Decanoyl-CoA + Acetyl-CoA. Decanoyl-CoA + Acetyl-CoA <=> CoA + 3-Oxododecanoyl-CoA (R04742, EC 2.3.1.16). Catalysed by acetyl-CoA acyltransferase: ABOD76_13830.
(13) Decanoyl-CoA => trans-Dec-2-enoyl-CoA. Decanoyl-CoA + FAD <=> trans-Dec-2-enoyl-CoA + FADH2 (R04754, EC 1.3.8.7). Catalysed by acyl-CoA dehydrogenase: ABOD76_11285.
(14) trans-Dec-2-enoyl-CoA <=> (S)-Hydroxydecanoyl-CoA. Reaction R04744.
(15) (S)-Hydroxydecanoyl-CoA <=> 3-Oxodecanoyl-CoA. (S)-Hydroxydecanoyl-CoA + NAD+ <=> 3-Oxodecanoyl-CoA + NADH + H+ (R04743, EC 1.1.1.35). Catalysed by 3-hydroxyacyl-CoA dehydrogenase: ABOD76_13820.
(16) 3-Oxodecanoyl-CoA <=> Octanoyl-CoA + Acetyl-CoA. Octanoyl-CoA + Acetyl-CoA <=> CoA + 3-Oxodecanoyl-CoA (R03778, EC 2.3.1.16). Catalysed by acetyl-CoA acyltransferase: ABOD76_13830.
(17) Octanoyl-CoA => trans-Oct-2-enoyl-CoA. Octanoyl-CoA + FAD <=> trans-Oct-2-enoyl-CoA + FADH2 (R03777, EC 1.3.8.7). Catalysed by acyl-CoA dehydrogenase: ABOD76_11285.
(18) trans-Oct-2-enoyl-CoA <=> (S)-3-Hydroxyoctanoyl-CoA. Reaction R04746.
(19) (S)-3-Hydroxyoctanoyl-CoA <=> 3-Oxooctanoyl-CoA. (S)-3-Hydroxyoctanoyl-CoA + NAD+ <=> 3-Oxooctanoyl-CoA + NADH + H+ (R04745, EC 1.1.1.35). Catalysed by 3-hydroxyacyl-CoA dehydrogenase: ABOD76_13820.
(20) 3-Oxooctanoyl-CoA <=> Hexanoyl-CoA + Acetyl-CoA. Hexanoyl-CoA + Acetyl-CoA <=> CoA + 3-Oxooctanoyl-CoA (R04747, EC 2.3.1.16). Catalysed by acetyl-CoA acyltransferase: ABOD76_13830.
(21) Hexanoyl-CoA => trans-Hex-2-enoyl-CoA. Hexanoyl-CoA + FAD <=> trans-Hex-2-enoyl-CoA + FADH2 (R04751, EC 1.3.8.7). Catalysed by acyl-CoA dehydrogenase: ABOD76_11285.
(22) trans-Hex-2-enoyl-CoA <=> (S)-Hydroxyhexanoyl-CoA. Reaction R04749.
(23) (S)-Hydroxyhexanoyl-CoA <=> 3-Oxohexanoyl-CoA. (S)-Hydroxyhexanoyl-CoA + NAD+ <=> 3-Oxohexanoyl-CoA + NADH + H+ (R04748, EC 1.1.1.35). Catalysed by 3-hydroxyacyl-CoA dehydrogenase: ABOD76_13820.
(24) 3-Oxohexanoyl-CoA <=> Butanoyl-CoA + Acetyl-CoA. Acetyl-CoA + Butanoyl-CoA <=> CoA + 3-Oxohexanoyl-CoA (R01177, EC 2.3.1.16). Catalysed by acetyl-CoA acyltransferase: ABOD76_13830.
(25) Butanoyl-CoA => Crotonoyl-CoA. Butanoyl-CoA + FAD <=> FADH2 + Crotonoyl-CoA (R01175, EC 1.3.8.7). Catalysed by acyl-CoA dehydrogenase: ABOD76_11285.
(26) Crotonoyl-CoA <=> (S)-3-Hydroxybutanoyl-CoA. Reaction R03026.
(27) (S)-3-Hydroxybutanoyl-CoA <=> Acetoacetyl-CoA. (S)-3-Hydroxybutanoyl-CoA + NAD+ <=> Acetoacetyl-CoA + NADH + H+ (R01975, EC 1.1.1.35). Catalysed by 3-hydroxyacyl-CoA dehydrogenase: ABOD76_13820.
(28) Acetoacetyl-CoA <=> Acetyl-CoA. 2 Acetyl-CoA <=> CoA + Acetoacetyl-CoA (R00238, EC 2.3.1.16). Catalysed by acetyl-CoA acyltransferase: ABOD76_13830.

## Further reactions
Primary alcohol <=> Aldehyde. Primary alcohol + NAD+ <=> Aldehyde + NADH + H+ (R00623, EC 1.1.1.1). Catalysed by alcohol dehydrogenase: ABOD76_02000.
